Organism: Trochodendron aralioides
Source: MapMan bin assignment (PLAZA 5.0)

Metallothionein (5):
TAR369G0024, TAR627G0131, TAR633G1907, TAR627G0679, TAR629G0476

MapMan bin: External stimuli response > toxic compounds > heavy metal
Identifier: 26.7.1
Parent bin: External stimuli response > toxic compounds
Child terms with annotated genes: External stimuli response > toxic compounds > heavy metal > metallothionein (5)
